A KEGG organism pathway
Organism: Thermosulfuriphilus ammonigenes (Prokaryotes > Bacteria > Thermodesulfobacteriota > Thermosulfuriphilus)
The steps and any description are KEGG's general ones. This genome's genes are matched to them by orthology.

[Reactions]
- Glycine => L-Serine. 5,10-Methylenetetrahydrofolate + Glycine + H2O <=> Tetrahydrofolate + L-Serine (R00945, EC 2.1.2.1). Catalysed by glycine hydroxymethyltransferase: G4V39_07915.
- 2-Phospho-D-glycerate <=> Phosphoenolpyruvate. 2-Phospho-D-glycerate <=> Phosphoenolpyruvate + H2O (R00658, EC 4.2.1.11). Catalysed by enolase 1/2/3: eno (G4V39_01905).
- Oxaloacetate => (S)-Malate. (S)-Malate + NAD+ <=> Oxaloacetate + NADH + H+ (R00342, EC 1.1.1.37). Catalysed by malate dehydrogenase: mdh (G4V39_07805).
- CO2 => Formylmethanofuran. Formylmethanofuran + 2 Oxidized ferredoxin + H2O <=> Methanofuran + 2 Reduced ferredoxin + CO2 + 2 H+ (R03015, EC 1.2.7.12). Catalysed by formylmethanofuran dehydrogenase subunit E: G4V39_09030.
- Coenzyme M 7-mercaptoheptanoylthreonine-phosphate heterodisulfide => Coenzyme B + Coenzyme M. Coenzyme B + Coenzyme M + 2 Oxidized ferredoxin <=> Coenzyme M 7-mercaptoheptanoylthreonine-phosphate heterodisulfide + 2 Reduced ferredoxin + 2 H+ (R11931, EC 1.8.7.3). Catalysed by heterodisulfide reductase subunit A2: G4V39_00765, G4V39_00780, G4V39_01685; heterodisulfide reductase subunit B2: G4V39_00785; heterodisulfide reductase subunit C2: G4V39_00790, G4V39_01675.
- Coenzyme M 7-mercaptoheptanoylthreonine-phosphate heterodisulfide => Coenzyme B + Coenzyme M. Coenzyme B + Coenzyme M + 2 Coenzyme F420 + 2 Reduced ferredoxin + 2 H+ <=> Coenzyme M 7-mercaptoheptanoylthreonine-phosphate heterodisulfide + 2 Reduced coenzyme F420 + 2 Oxidized ferredoxin (R11928, EC 1.8.98.4). Catalysed by heterodisulfide reductase subunit A2: G4V39_00765, G4V39_00780, G4V39_01685; heterodisulfide reductase subunit B2: G4V39_00785; heterodisulfide reductase subunit C2: G4V39_00790, G4V39_01675.
- Coenzyme M 7-mercaptoheptanoylthreonine-phosphate heterodisulfide => Coenzyme B + Coenzyme M. Coenzyme B + Coenzyme M + 2 Reduced ferredoxin + 2 H+ <=> Coenzyme M 7-mercaptoheptanoylthreonine-phosphate heterodisulfide + 2 Oxidized ferredoxin + 2 Hydrogen (R11943, EC 1.8.98.5). Catalysed by heterodisulfide reductase subunit A2: G4V39_00765, G4V39_00780, G4V39_01685; heterodisulfide reductase subunit B2: G4V39_00785; heterodisulfide reductase subunit C2: G4V39_00790, G4V39_01675; F420-non-reducing hydrogenase iron-sulfur subunit: G4V39_00760, G4V39_00775, G4V39_01670, G4V39_01680.
- Coenzyme M 7-mercaptoheptanoylthreonine-phosphate heterodisulfide => Coenzyme B + Coenzyme M. Coenzyme B + Coenzyme M + 2 Reduced ferredoxin + 2 CO2 + 2 H+ <=> Coenzyme M 7-mercaptoheptanoylthreonine-phosphate heterodisulfide + 2 Oxidized ferredoxin + 2 Formate (R11944, EC 1.8.98.6). Catalysed by heterodisulfide reductase subunit A2: G4V39_00765, G4V39_00780, G4V39_01685; heterodisulfide reductase subunit B2: G4V39_00785; heterodisulfide reductase subunit C2: G4V39_00790, G4V39_01675; F420-non-reducing hydrogenase iron-sulfur subunit: G4V39_00760, G4V39_00775, G4V39_01670, G4V39_01680.
- Acetate <=> Acetyl-CoA. ATP + Acetate + CoA <=> AMP + Diphosphate + Acetyl-CoA (R00235, EC 6.2.1.1). Catalysed by acetyl-CoA synthetase: acs (G4V39_02535).
- Acetyl-CoA => 5-Methyl-5,6,7,8-tetrahydromethanopterin. Acetyl-CoA + 5,6,7,8-Tetrahydromethanopterin <=> CoA + 5-Methyl-5,6,7,8-tetrahydromethanopterin + CO (R09096). Catalysed by acetyl-CoA decarbonylase/synthase, CODH/ACS complex subunit gamma: G4V39_01650.
- (2R)-O-Phospho-3-sulfolactate => (2R)-3-Sulfolactate. (2R)-O-Phospho-3-sulfolactate + H2O <=> (2R)-3-Sulfolactate + Orthophosphate (R05789, EC 3.1.3.71). Catalysed by 2-phosphosulfolactate phosphatase: G4V39_02080.
- (2R)-3-Sulfolactate => 3-Sulfopyruvate. (2R)-3-Sulfolactate + NAD+ <=> 3-Sulfopyruvate + NADH + H+ (R07136, EC 1.1.1.37). Catalysed by malate dehydrogenase: mdh.
- Glycerone phosphate <=> D-Fructose 1,6-bisphosphate. D-Fructose 1,6-bisphosphate <=> Glycerone phosphate + D-Glyceraldehyde 3-phosphate (R01068, EC 4.1.2.13). Catalysed by fructose 1,6-bisphosphate aldolase/phosphatase: G4V39_04895; fructose-bisphosphate aldolase, class I: G4V39_04905.
- D-Fructose 1,6-bisphosphate => D-Fructose 6-phosphate. D-Fructose 1,6-bisphosphate + H2O <=> D-Fructose 6-phosphate + Orthophosphate (R00762, EC 3.1.3.11). Catalysed by fructose 1,6-bisphosphate aldolase/phosphatase: G4V39_04895.
- D-Fructose 6-phosphate => D-Fructose 1,6-bisphosphate. ATP + D-Fructose 6-phosphate <=> ADP + D-Fructose 1,6-bisphosphate (R00756, EC 2.7.1.11). Catalysed by 6-phosphofructokinase 1: G4V39_08075.
- 3-Phospho-D-glycerate => 3-Phosphonooxypyruvate. 3-Phospho-D-glycerate + NAD+ <=> 3-Phosphonooxypyruvate + NADH + H+ (R01513, EC 1.1.1.95). Catalysed by D-3-phosphoglycerate dehydrogenase / 2-oxoglutarate reductase: G4V39_05910.
- CO2 <=> CO. CO + H2O + 2 Oxidized ferredoxin <=> CO2 + 2 Reduced ferredoxin + 2 H+ (R07157, EC 1.2.7.4). Catalysed by anaerobic carbon-monoxide dehydrogenase catalytic subunit: cooS (G4V39_00810), cooS (G4V39_01690).
- CO => Acetyl-CoA. Acetyl-CoA + Tetrahydrosarcinapterin <=> CoA + 5-Methyl-H4SPT + CO (R10219). Catalysed by acetyl-CoA decarbonylase/synthase, CODH/ACS complex subunit gamma: G4V39_01650.
- L-Serine => 5,10-Methylenetetrahydromethanopterin. L-Serine + 5,6,7,8-Tetrahydromethanopterin <=> 5,10-Methylenetetrahydromethanopterin + Glycine + H2O (R09099, EC 2.1.2.1). Catalysed by glycine hydroxymethyltransferase: G4V39_07915.
- 2-Phospho-D-glycerate <=> 3-Phospho-D-glycerate (R01518, EC 5.4.2.11, 5.4.2.12). Catalysed by 2,3-bisphosphoglycerate-dependent phosphoglycerate mutase: G4V39_05085; 2,3-bisphosphoglycerate-independent phosphoglycerate mutase: G4V39_05745; 2,3-bisphosphoglycerate-independent phosphoglycerate mutase: G4V39_06825, apgM (G4V39_07095).
- CO2 => Formate. Formate + NADP+ <=> CO2 + NADPH + H+ (R00134, EC 1.17.1.10). Catalysed by formate dehydrogenase (NADP+) alpha subunit: G4V39_01635.
- Formate => CO2. Formate + NAD+ <=> H+ + CO2 + NADH (R00519, EC 1.17.1.9). Catalysed by formate dehydrogenase major subunit: G4V39_01640, fdnG (G4V39_04785); formate dehydrogenase iron-sulfur subunit: G4V39_04790; formate dehydrogenase subunit gamma: G4V39_04795.
- Formylmethanofuran => Formate. Formylmethanofuran + H2O <=> Formate + Methanofuran (R08060, EC 1.2.7.12). Catalysed by formylmethanofuran dehydrogenase subunit E: G4V39_09030.
- Acetyl-CoA => Pyruvate. 2 Reduced ferredoxin + Acetyl-CoA + CO2 + 2 H+ <=> 2 Oxidized ferredoxin + Pyruvate + CoA (R01196, EC 1.2.7.1). Catalysed by pyruvate ferredoxin oxidoreductase alpha subunit: porA (G4V39_08380); pyruvate ferredoxin oxidoreductase beta subunit: G4V39_08385; pyruvate ferredoxin oxidoreductase delta subunit: G4V39_08375; pyruvate ferredoxin oxidoreductase gamma subunit: G4V39_08370.
- Pyruvate => Phosphoenolpyruvate. ATP + Pyruvate + H2O <=> AMP + Phosphoenolpyruvate + Orthophosphate (R00199, EC 2.7.9.2). Catalysed by pyruvate, water dikinase: ppsA (G4V39_04710), G4V39_08595, G4V39_08620, G4V39_08630.
- Coenzyme F420 => Coenzyme F420-3. ATP + Coenzyme F420 + L-Glutamate <=> ADP + Coenzyme F420-3 + Orthophosphate (R09401, EC 6.3.2.32). Catalysed by gamma-F420-2:alpha-L-glutamate ligase: G4V39_06485.

Name of this pathway: Methane metabolism - Thermosulfuriphilus ammonigenes
KEGG pathway tav00680
Class: Metabolism > Energy metabolism
